# Cysteine and methionine metabolism - Staphylococcus casei
KEGG pathway scaq00270
Organism: Staphylococcus casei (Prokaryotes > Bacteria > Bacilli > Staphylococcus)
Derived from the reference map by orthology, which does not show that the pathway is active here.
Class: Metabolism > Amino acid metabolism

Cysteine and methionine are sulfur-containing amino acids. Cysteine is synthesized from serine through different pathways in different organism groups. In bacteria and plants, cysteine is converted from serine (via acetylserine) by transfer of hydrogen sulfide. In animals, methionine-derived homocysteine is used as sulfur source and its condensation product with serine (cystathionine) is converted to cysteine. Cysteine is metabolized to pyruvate in multiple routes. Methionine is an essential amino acid, which animals cannot synthesize. In bacteria and plants, methionine is synthesized from aspartate. S-Adenosylmethionine (SAM), synthesized from methionine and ATP, is a methyl group donor in many important transfer reactions including DNA methylation for regulation of gene expression. SAM may also be used to regenerate methionine in the methionine salvage pathway.

Methionine biosynthesis, aspartate => homoserine => methionine (module M00017, complete in this genome)
Step 1: L-Aspartate => 4-Phospho-L-aspartate. ATP + L-Aspartate <=> ADP + 4-Phospho-L-aspartate (R00480, EC 2.7.2.4). Catalysed by aspartate kinase: QMO72_07560, QMO72_08015.
Step 2: 4-Phospho-L-aspartate => L-Aspartate 4-semialdehyde. L-Aspartate 4-semialdehyde + Orthophosphate + NADP+ <=> 4-Phospho-L-aspartate + NADPH + H+ (R02291, EC 1.2.1.11). Catalysed by aspartate-semialdehyde dehydrogenase: QMO72_07555.
Step 3: L-Aspartate 4-semialdehyde <=> L-Homoserine. L-Homoserine + NAD+ <=> L-Aspartate 4-semialdehyde + NADH + H+ (R01773, EC 1.1.1.3). Catalysed by homoserine dehydrogenase: QMO72_08010. Alternatively: L-Homoserine + NADP+ <=> L-Aspartate 4-semialdehyde + NADPH + H+ (R01775, EC 1.1.1.3). Catalysed by homoserine dehydrogenase: QMO72_08010.
Step 4: L-Homoserine <=> O-Succinyl-L-homoserine. Succinyl-CoA + L-Homoserine <=> CoA + O-Succinyl-L-homoserine (R01777, EC 2.3.1.46). Catalysed by homoserine O-acetyltransferase/O-succinyltransferase: QMO72_00060.
Step 5: O-Succinyl-L-homoserine => L-Cystathionine. O-Succinyl-L-homoserine + L-Cysteine <=> L-Cystathionine + Succinate (R03260, EC 2.5.1.48). Catalysed by cystathionine gamma-synthase: QMO72_12810.
Step 6: From the product of step 3: L-Homoserine => O-Phospho-L-homoserine. ATP + L-Homoserine <=> ADP + O-Phospho-L-homoserine (R01771, EC 2.7.1.39). Catalysed by homoserine kinase: thrB (QMO72_08000).
Step 7: O-Phospho-L-homoserine => L-Cystathionine. Reaction R13363. No gene is listed for this step.
Step 8: L-Cystathionine => L-Homocysteine. L-Cystathionine + H2O <=> L-Homocysteine + Ammonia + Pyruvate (R01286, EC 4.4.1.13). Catalysed by cysteine-S-conjugate beta-lyase: QMO72_12815.
Step 9: L-Homocysteine => L-Methionine. 5-Methyltetrahydrofolate + L-Homocysteine <=> Tetrahydrofolate + L-Methionine (R00946, EC 2.1.1.13). Catalysed by methionine synthase / methylenetetrahydrofolate reductase (NADH): QMO72_12820. Alternatively: 5-Methyltetrahydropteroyltri-L-glutamate + L-Homocysteine <=> Tetrahydropteroyltri-L-glutamate + L-Methionine (R04405, EC 2.1.1.14). Catalysed by 5-methyltetrahydropteroyltriglutamate--homocysteine methyltransferase: metE (QMO72_12825).

Cysteine biosynthesis, serine => cysteine (module M00021, complete in this genome)
Step 1: L-Serine <=> O-Acetyl-L-serine. L-Serine + Acetyl-CoA <=> O-Acetyl-L-serine + CoA (R00586, EC 2.3.1.30). Catalysed by serine O-acetyltransferase: cysE (QMO72_11780).
Step 2: O-Acetyl-L-serine + Hydrogen sulfide => L-Cysteine. O-Acetyl-L-serine + Hydrogen sulfide <=> L-Cysteine + Acetate (R00897, EC 2.5.1.47). Catalysed by cysteine synthase: cysK (QMO72_11940).

Cysteine biosynthesis, methionine => cysteine (module M00609, partly present)
Step 1: L-Methionine => S-Adenosyl-L-methionine. Orthophosphate + Diphosphate + S-Adenosyl-L-methionine <=> ATP + L-Methionine + H2O (R00177, EC 2.5.1.6). Catalysed by S-adenosylmethionine synthetase: metK (QMO72_05335).
Step 2: S-Adenosyl-L-methionine => S-Adenosyl-L-homocysteine. Reaction R10404. No gene is listed for this step.
Step 3: S-Adenosyl-L-homocysteine => S-Ribosyl-L-homocysteine. S-Adenosyl-L-homocysteine + H2O <=> S-Ribosyl-L-homocysteine + Adenine (R00194, EC 3.2.2.9). Catalysed by adenosylhomocysteine nucleosidase: mtnN (QMO72_06575).
Step 4: S-Ribosyl-L-homocysteine => L-Homocysteine. S-Ribosyl-L-homocysteine <=> (S)-4,5-Dihydroxypentane-2,3-dione + L-Homocysteine (R01291, EC 4.4.1.21). Catalysed by S-ribosylhomocysteine lyase: QMO72_03985.
Step 5: L-Homocysteine => L-Cystathionine. O-Acetyl-L-serine + L-Homocysteine <=> L-Cystathionine + Acetate (R10305, EC 2.5.1.134). Catalysed by cystathionine beta-synthase (O-acetyl-L-serine): QMO72_01555.
Step 6: L-Cystathionine <=> L-Cysteine. L-Cystathionine + H2O <=> L-Cysteine + Ammonia + 2-Oxobutanoate (R01001, EC 4.4.1.1). Catalysed by cystathionine gamma-lyase / homocysteine desulfhydrase: QMO72_01560.

Further reactions
5'-Methylthioadenosine => 5-Methylthio-D-ribose. 5'-Methylthioadenosine + H2O <=> Adenine + 5-Methylthio-D-ribose (R01401, EC 3.2.2.9). Catalysed by adenosylhomocysteine nucleosidase: mtnN.
5'-Methylthioadenosine => S-Methyl-5-thio-D-ribose 1-phosphate. 5'-Methylthioadenosine + Orthophosphate <=> Adenine + S-Methyl-5-thio-D-ribose 1-phosphate (R01402, EC 2.4.2.28). Catalysed by purine-nucleoside/S-methyl-5'-thioadenosine phosphorylase / adenosine deaminase: pgeF (QMO72_08745).
Methanethiol => L-Methionine. O-Acetyl-L-homoserine + Methanethiol <=> L-Methionine + Acetate (R00651, EC 2.5.1.49). Catalysed by O-acetylhomoserine (thiol)-lyase: QMO72_01550.
L-Homocysteine => L-Methionine. S-Methyl-L-methionine + L-Homocysteine <=> 2 L-Methionine (R11063, EC 2.1.1.10). Catalysed by homocysteine S-methyltransferase: mmuM (QMO72_11540).
L-Homoserine => O-Acetyl-L-homoserine. Acetyl-CoA + L-Homoserine <=> CoA + O-Acetyl-L-homoserine (R01776, EC 2.3.1.31). Catalysed by homoserine O-acetyltransferase/O-succinyltransferase: QMO72_00060.
O-Acetyl-L-homoserine => L-Homocysteine. O-Acetyl-L-homoserine + Hydrogen sulfide <=> L-Homocysteine + Acetate (R01287, EC 2.5.1.49). Catalysed by O-acetylhomoserine (thiol)-lyase: QMO72_01550.
O-Acetyl-L-homoserine => L-Homocysteine. O-Acetyl-L-homoserine + Thiosulfate + Thioredoxin + H+ <=> L-Homocysteine + Sulfite + Thioredoxin disulfide + Acetate (R02026). Catalysed by cystathionine gamma-synthase: QMO72_12810; O-acetylhomoserine (thiol)-lyase: QMO72_01550.
O-Acetyl-L-homoserine => L-Cystathionine. O-Acetyl-L-homoserine + L-Cysteine <=> L-Cystathionine + Acetate (R03217, EC 2.5.1.48). Catalysed by cystathionine gamma-synthase: QMO72_12810.
O-Succinyl-L-homoserine => 2-Oxobutanoate. O-Succinyl-L-homoserine + H2O <=> 2-Oxobutanoate + Succinate + Ammonia (R00999, EC 2.5.1.48). Catalysed by cystathionine gamma-synthase: QMO72_12810.
2-Oxobutanoate <=> (S)-2-Aminobutanoate. (S)-2-Aminobutanoate + 2-Oxoglutarate <=> 2-Oxobutanoate + L-Glutamate (R10991, EC 2.6.1.42). Catalysed by branched-chain amino acid aminotransferase: QMO72_11515.
O-Succinyl-L-homoserine => L-Homocysteine. O-Succinyl-L-homoserine + Hydrogen sulfide <=> L-Homocysteine + Succinate (R01288, EC 2.5.1.48). Catalysed by cystathionine gamma-synthase: QMO72_12810.
L-Cysteine <=> Pyruvate. L-Cysteine + H2O <=> Hydrogen sulfide + Pyruvate + Ammonia (R00782, EC 4.4.1.1, 4.4.1.13). Catalysed by cysteine-S-conjugate beta-lyase: QMO72_12815; cystathionine gamma-lyase / homocysteine desulfhydrase: QMO72_01560.
Mercaptopyruvate => 3-Mercaptolactate. 3-Mercaptolactate + NAD+ <=> Mercaptopyruvate + NADH + H+ (R03104, EC 1.1.1.27). Catalysed by L-lactate dehydrogenase: QMO72_01520, QMO72_05440.
D-Cysteine => Pyruvate. D-Cysteine + H2O <=> Hydrogen sulfide + Ammonia + Pyruvate (R01874, EC 4.4.1.15). Catalysed by D-cysteine desulfhydrase: QMO72_01970.
L-Cystine => Thiocysteine. L-Cystine + H2O <=> Pyruvate + Ammonia + Thiocysteine (R02408, EC 4.4.1.1, 4.4.1.13). Catalysed by cysteine-S-conjugate beta-lyase: QMO72_12815; cystathionine gamma-lyase / homocysteine desulfhydrase: QMO72_01560.
L-Serine => Dehydroalanine. L-Serine <=> Dehydroalanine + H2O (R00590, EC 4.3.1.17). Catalysed by L-serine dehydratase: sdaAA (QMO72_08505), sdaAB (QMO72_08510).
3-Phosphonooxypyruvate <=> 3-Phospho-D-glycerate. 3-Phospho-D-glycerate + NAD+ <=> 3-Phosphonooxypyruvate + NADH + H+ (R01513, EC 1.1.1.95). Catalysed by D-3-phosphoglycerate dehydrogenase / 2-oxoglutarate reductase: serA (QMO72_05920).
O-Phospho-L-serine => L-Cysteine. O-Phospho-L-serine + Hydrogen sulfide <=> L-Cysteine + Orthophosphate (R07274, EC 2.5.1.47). Catalysed by cysteine synthase: cysK.
L-Methionine S-oxide => L-Methionine. L-Methionine + Thioredoxin disulfide + H2O <=> L-Methionine S-oxide + Thioredoxin (R02025, EC 1.8.4.14). Catalysed by L-methionine (R)-S-oxide reductase: QMO72_05950.
(2R)-3-Sulfolactate <=> 3-Sulfopyruvate. (2R)-3-Sulfolactate + NAD+ <=> 3-Sulfopyruvate + NADH + H+ (R07136, EC 1.1.1.37). Catalysed by malate dehydrogenase: mdh (QMO72_10850).

Compounds on the reference map, across all species
S-Adenosyl-L-methionine; S-Adenosyl-L-homocysteine; Pyruvate; L-Alanine; L-Aspartate; Glutathione; Sulfate; L-Serine; L-Methionine; Sulfite; L-Cysteine; 2-Oxobutanoate; L-Homocysteine; 5'-Methylthioadenosine; 3-Phospho-D-glycerate; L-Homoserine; Hydrogen sulfide; Methanethiol; L-Aspartate 4-semialdehyde; L-Cystine; L-Cysteate; 3-Sulfino-L-alanine; D-Cysteine; Mercaptopyruvate; O-Acetyl-L-serine; O-Phospho-L-serine; O-Acetyl-L-homoserine; O-Succinyl-L-homoserine; S-Adenosylmethioninamine; 4-Methylthio-2-oxobutanoic acid; 1-Aminocyclopropane-1-carboxylate; L-Homocystine; Thiocysteine; Dehydroalanine; L-Cystathionine; (S)-2-Aminobutanoate; L-Methionine S-oxide; 4-Phospho-L-aspartate; 5-Methylthio-D-ribose; N-Formylmethionine; 3-Phosphonooxypyruvate; S-Inosyl-L-homocysteine; S-Ribosyl-L-homocysteine; S-Methyl-5-thio-D-ribose 1-phosphate; S-Methyl-5-thio-D-ribulose 1-phosphate; Nicotianamine; Aminoacyl-L-methionine; S-Glutathionyl-L-cysteine; 3-Sulfinylpyruvate; 3-Sulfopyruvate; 3-Mercaptolactate; S-Sulfo-L-cysteine; Ethylene; 3-(Methylthio)propanoate; Sulfur dioxide; 1-Deoxy-D-xylulose 5-phosphate; HSO3-; (S)-3-Sulfolactate; (2R)-3-Sulfolactate; 1,2-Dihydroxy-5-(methylthio)pent-1-en-3-one; 2,3-Diketo-5-methylthiopentyl-1-phosphate; 2-Hydroxy-3-keto-5-methylthiopentenyl-1-phosphate; N-Acyl-L-homoserine lactone; 5'-S-Methyl-5'-thioinosine; gamma-L-Glutamyl-L-2-aminobutyrate; Ophthalmate; S-Methyl-1-thio-D-xylulose 5-phosphate

Modules complete in this genome
Cysteine biosynthesis, serine => cysteine (M00021)
Methionine biosynthesis, aspartate => homoserine => methionine (M00017)

Related pathways
Glycolysis / Gluconeogenesis; Alanine, aspartate and glutamate metabolism; Glycine, serine and threonine metabolism; Valine, leucine and isoleucine biosynthesis; Taurine and hypotaurine metabolism; Glutathione metabolism; Pyruvate metabolism; Propanoate metabolism; Pantothenate and CoA biosynthesis; Terpenoid backbone biosynthesis; Sulfur metabolism
